L-phenylalanine degradation in Streptomyces acidicola

Class: Amino-acid degradation. Proteins placed by automatic annotation (unreviewed entries).

Sub-pathway: acetoacetate and fumarate from L-phenylalanine
Step 4 of 6: homogentisate 1,2-dioxygenase (EC 1.13.11.5). Genes: hmgA (FPZ41_33305, A0A5N8X2D9)
  homogentisate + O2 = 4-maleylacetoacetate + H(+) [RHEA:15449]
